Ergosterol biosynthesis in Lentithecium fluviatile CBS 122367

Class: Steroid metabolism. Proteins placed by automatic annotation (unreviewed entries).

Other members. Genes: K458DRAFT_308142 (A0A6G1IV28)
